Organism: Dioscorea dumetorum
Source: MapMan bin assignment (PLAZA 5.0)

Genes assigned to this bin (1):
- DDU506G0346

MapMan bin: Cell wall organisation > hemicellulose > heteromannan > biosynthesis > mannan biosynthesis accessory protein
Identifier: 21.2.3.1.2
Parent bin: Cell wall organisation > hemicellulose > heteromannan > biosynthesis
